L-tryptophan biosynthesis in Streptomyces malaysiensis

Class: Amino-acid biosynthesis. Proteins placed by automatic annotation (unreviewed entries).

Sub-pathway: L-tryptophan from chorismate
Step 1 of 5: anthranilate synthase (EC 4.1.3.27). Genes: trpE (SMF913_12654, A0A2J7Z8Y2)
  chorismate + L-glutamine = anthranilate + pyruvate + L-glutamate + H(+) [RHEA:21732]
Step 2 of 5: anthranilate phosphoribosyltransferase (EC 2.4.2.18). Genes: trpD (SMF913_12761, A0A291SN44)
  N-(5-phospho-beta-D-ribosyl)anthranilate + diphosphate = 5-phospho-alpha-D-ribose 1-diphosphate + anthranilate [RHEA:11768]
Step 3 of 5: phosphoribosylanthranilate isomerase (EC 5.3.1.24); 1-(5-phosphoribosyl)-5-[(5-phosphoribosylamino)methylideneamino]imidazole-4-carboxamide isomerase (EC 5.3.1.16). Genes: priA (SMF913_12668, A0A291SMY0)
  N-(5-phospho-beta-D-ribosyl)anthranilate = 1-(2-carboxyphenylamino)-1-deoxy-D-ribulose 5-phosphate [RHEA:21540]
  1-(5-phospho-beta-D-ribosyl)-5-[(5-phospho-beta-D-ribosylamino)methylideneamino]imidazole-4-carboxamide = 5-[(5-phospho-1-deoxy-D-ribulos-1-ylimino)methylamino]-1-(5-phospho-beta-D-ribosyl)imidazole-4-carboxamide [RHEA:15469]
Step 4 of 5: indole-3-glycerol-phosphate synthase (EC 4.1.1.48). Genes: trpC (SMF913_12650, A0A291SMT4)
  1-(2-carboxyphenylamino)-1-deoxy-D-ribulose 5-phosphate + H(+) = (1S,2R)-1-C-(indol-3-yl)glycerol 3-phosphate + CO2 + H2O [RHEA:23476]
Step 5 of 5: tryptophan synthase (EC 4.2.1.20). Genes: trpA (SMF913_12648, A0A291SMW0), trpB (SMF913_12649, A0A2J7Z8M3)
  (1S,2R)-1-C-(indol-3-yl)glycerol 3-phosphate + L-serine = D-glyceraldehyde 3-phosphate + L-tryptophan + H2O [RHEA:10532]
